bile acid biosynthesis, neutral pathway in Chlorella ohadii
Subsystem of Chlorella Ohadii GEM (fayazsoleymani/c_ohadii_GEM), a genome-scale metabolic model of Chlorella ohadii. It holds 3 reactions and 4 genes.

reaction | equation | compartment | EC | gene rule | PMID
RXN0-5217: aminopropylcadaverine synthase | cadaverine + S-adenosyl 3-(methylsulfanyl)propylamine => aminopropylcadaverine + H+ + S-methyl-5'-thioadenosine | cytoplasm | - | KAI7844688.1 | -
RXN-8254: tropine acyltransferase | (R)-3-(phenyl)lactoyl-CoA + tropine => coenzyme A + littorine | cytoplasm | 2.3.1.185 | KAI7836241.1 | -
R04470: Digalactosyl-diacylglycerol galactohydrolase_extracellular | H2O + Digalactosyl-diacylglycerol => D-Galactose + 1,2-Diacyl-3-beta-D-galactosyl-sn-glycerol | extracellular | - | KAI7846119.1 or KAI7846122.1 | -